Purine synthesis in Carnobacterium maltaromaticum ATCC 35586
Subsystem of AGORA2 Carnobacterium maltaromaticum ATCC 35586, a genome-scale metabolic model of Carnobacterium maltaromaticum ATCC 35586, version 2.01. It holds 11 reactions and 12 genes.

- N6-(1,2-Dicarboxyethyl)-AMP ⇌ AMP + Fumarate in the cytosol. adenylsuccinate lyase (EC 4.3.2.2), encoded by KQG_RS0104220.
- (S)-2-[5-Amino-1-(5-phospho-D-ribosyl)imidazole-4-carboxamido]succinate ⇌ 5-Amino-1-(5-Phospho-D-ribosyl)imidazole-4-carboxamide + Fumarate in the cytosol. adenylosuccinate lyase (EC 4.3.2.2), encoded by KQG_RS0104220.
- 10-Formyltetrahydrofolate + 5-Amino-1-(5-Phospho-D-ribosyl)imidazole-4-carboxamide ⇌ 5-Formamido-1-(5-phospho-D-ribosyl)imidazole-4-carboxamide + 5,6,7,8-Tetrahydrofolate in the cytosol. Phosphoribosylaminoimidazolecarboxamide Formyltransferase (EC 2.1.2.3), encoded by KQG_RS0106525 and KQG_RS0106525.
- H2O + IMP ⇌ 5-Formamido-1-(5-phospho-D-ribosyl)imidazole-4-carboxamide in the cytosol. IMP Cyclohydrolase (EC 2.1.2.3, 3.5.4.10), encoded by KQG_RS0106525 and KQG_RS0106525.
- L-glutamine + H2O + 5-Phospho-alpha-D-ribose 1-diphosphate → L-glutamate + Diphosphate + 5-Phospho-beta-D-ribosylamine in the cytosol. Glutamine Phosphoribosyldiphosphate Amidotransferase (EC 2.4.2.14), encoded by KQG_RS0106510.
- ATP + Glycine + 5-Phospho-beta-D-ribosylamine → ADP + N1-(5-Phospho-D-ribosyl)glycinamide + H+ + phosphate in the cytosol. phosphoribosylglycinamide synthetase (EC 6.3.4.13), encoded by KQG_RS0106530.
- 10-Formyltetrahydrofolate + N1-(5-Phospho-D-ribosyl)glycinamide → N2-Formyl-N1-(5-phospho-D-ribosyl)glycinamide + H+ + 5,6,7,8-Tetrahydrofolate in the cytosol. phosphoribosylglycinamide formyltransferase, irreversible (EC 2.1.2.2), encoded by KQG_RS0106520.
- ATP + N2-Formyl-N1-(5-phospho-D-ribosyl)glycinamide + L-glutamine + H2O → ADP + 2-(Formamido)-N1-(5-phospho-D-ribosyl)acetamidine + L-glutamate + H+ + phosphate in the cytosol. Phosphoribosylformylglycinamidine Synthase (EC 6.3.5.3), encoded by KQG_RS0106505 and KQG_RS0106495 and KQG_RS0106500.
- ATP + 2-(Formamido)-N1-(5-phospho-D-ribosyl)acetamidine → ADP + 5-amino-1-(5-phospho-D-ribosyl)imidazole + 2 H+ + phosphate in the cytosol. phosphoribosylaminoimidazole synthase (EC 6.3.3.1), encoded by KQG_RS0106515.
- 5-amino-1-(5-phospho-D-ribosyl)imidazole + ATP + Bicarbonate → 5-amino-1-(5-phospho-D-ribosyl)imidazole-4-carboxylate + ADP + H+ + phosphate in the cytosol. Phosphoribosylaminoimidazole carboxylase (EC 4.1.1.21), encoded by KQG_RS0104215 and KQG_RS0104210.
- 5-amino-1-(5-phospho-D-ribosyl)imidazole-4-carboxylate + L-aspartate + ATP → (S)-2-[5-Amino-1-(5-phospho-D-ribosyl)imidazole-4-carboxamido]succinate + ADP + H+ + phosphate in the cytosol. phosphoribosylaminoimidazolesuccinocarboxamide synthase (EC 6.3.2.6), encoded by KQG_RS0106490.

Genes: KQG_RS0104220, KQG_RS0106525, KQG_RS0104215, KQG_RS0104210, KQG_RS0106520, KQG_RS0106510, KQG_RS0106530, KQG_RS0106515, KQG_RS0106490, KQG_RS0106505, KQG_RS0106495, KQG_RS0106500